Isopentenyl diphosphate biosynthesis via DXP pathway in Zobellella denitrificans

Class: Isoprenoid biosynthesis. Proteins placed by automatic annotation (unreviewed entries).

Sub-pathway: isopentenyl diphosphate from 1-deoxy-D-xylulose 5-phosphate
Step 1 of 6: 1-deoxy-D-xylulose-5-phosphate reductoisomerase (EC 1.1.1.267). Genes: dxr (AN401_12840, A0A291HR47)
  2-C-methyl-D-erythritol 4-phosphate + NADP(+) = 1-deoxy-D-xylulose 5-phosphate + NADPH + H(+) [RHEA:13717]
Step 2 of 6: 2-C-methyl-D-erythritol 4-phosphate cytidylyltransferase (EC 2.7.7.60). Genes: ispD (AN401_15695, A0A291HSN7)
  2-C-methyl-D-erythritol 4-phosphate + CTP + H(+) = 4-CDP-2-C-methyl-D-erythritol + diphosphate [RHEA:13429]
Step 3 of 6: 4-(cytidine 5'-diphospho)-2-C-methyl-D-erythritol kinase (EC 2.7.1.148). Genes: ispE (AN401_13505, A0A291HRK8)
  4-CDP-2-C-methyl-D-erythritol + ATP = 4-CDP-2-C-methyl-D-erythritol 2-phosphate + ADP + H(+) [RHEA:18437]
Step 4 of 6: 2-C-methyl-D-erythritol 2,4-cyclodiphosphate synthase (EC 4.6.1.12). Genes: ispF (AN401_15690, A0A291HST0)
  4-CDP-2-C-methyl-D-erythritol 2-phosphate = 2-C-methyl-D-erythritol 2,4-cyclic diphosphate + CMP [RHEA:23864]
Step 5 of 6: (E)-4-hydroxy-3-methylbut-2-enyl-diphosphate synthase (flavodoxin) (EC 1.17.7.3). Genes: ispG (AN401_13085, A0A231MY56)
  (2E)-4-hydroxy-3-methylbut-2-enyl diphosphate + oxidized [flavodoxin] + H2O + 2 H(+) = 2-C-methyl-D-erythritol 2,4-cyclic diphosphate + reduced [flavodoxin] [RHEA:43604]
Step 6 of 6: 4-hydroxy-3-methylbut-2-enyl diphosphate reductase (EC 1.17.7.4). Genes: ispH (AN401_02760, A0A231N051)
  isopentenyl diphosphate + 2 oxidized [2Fe-2S]-[ferredoxin] + H2O = (2E)-4-hydroxy-3-methylbut-2-enyl diphosphate + 2 reduced [2Fe-2S]-[ferredoxin] + 2 H(+) [RHEA:24488]
  dimethylallyl diphosphate + 2 oxidized [2Fe-2S]-[ferredoxin] + H2O = (2E)-4-hydroxy-3-methylbut-2-enyl diphosphate + 2 reduced [2Fe-2S]-[ferredoxin] + 2 H(+) [RHEA:24825]
